Fatty acid biosynthesis in Oceanibacterium hippocampi

Class: Lipid metabolism. Proteins placed by automatic annotation (unreviewed entries).

Member: enoyl-[acyl-carrier-protein] reductase (NADH) (EC 1.3.1.9). Genes: fabI_1 (OCH7691_01449, A0A1Y5SBZ0), fabI_2 (OCH7691_03043, A0A1Y5TR23)
  a 2,3-saturated acyl-[ACP] + NAD(+) = a (2E)-enoyl-[ACP] + NADH + H(+) [RHEA:10240]
Member: beta-ketoacyl-[acyl-carrier-protein] synthase III (EC 2.3.1.180). Genes: fabH1 (OCH7691_01927, A0A1Y5SP05)
  malonyl-[ACP] + acetyl-CoA + H(+) = 3-oxobutanoyl-[ACP] + CO2 + CoA [RHEA:12080]
Member: 3-oxoacyl-[acyl-carrier-protein] reductase (EC 1.1.1.100). Genes: fabG_8 (OCH7691_02083, A0A1Y5STR6)
  a (3R)-hydroxyacyl-[ACP] + NADP(+) = a 3-oxoacyl-[ACP] + NADPH + H(+) [RHEA:17397]
Member: beta-ketoacyl-[acyl-carrier-protein] synthase I (EC 2.3.1.41); beta-ketoacyl-[acyl-carrier-protein] synthase II (EC 2.3.1.179). Genes: fabF (OCH7691_02085, A0A1Y5STL6)
  a fatty acyl-[ACP] + malonyl-[ACP] + H(+) = a 3-oxoacyl-[ACP] + holo-[ACP] + CO2 [RHEA:22836]
  (9Z)-hexadecenoyl-[ACP] + malonyl-[ACP] + H(+) = 3-oxo-(11Z)-octadecenoyl-[ACP] + holo-[ACP] + CO2 [RHEA:55040]
Other members. Genes: acpP_1 (OCH7691_02084, A0A1Y5SVY3), accB (OCH7691_02126, A0A1Y5SZW7)
